Hydrolases: acting on peptide bonds (peptidases) (EC 3.4) in the metabolic network seed_Seed83332_1 of Mycobacterium tuberculosis (strain ATCC 25618 / H37Rv)

- RXN0-6974.c (rxn12635): glycyl-L-methionine + H2O <=> glycine + L-methionine [cytoplasm]. Genes: peg.2215 or peg.2537 or peg.2863 or peg.734. EC 3.4.13.18
- RXN0-6976.c (rxn12639): L-alanine + L-glutamine <=> L-alanyl-L-glutamine + H2O [cytoplasm]. Genes: peg.2215 or peg.2537 or peg.2863 or peg.734. EC 3.4.13.18
- RXN0-6977.c (rxn12641): L-alanine + glycine <=> L-alanylglycine + H2O [cytoplasm]. Genes: peg.2215 or peg.2537 or peg.2863 or peg.734. EC 3.4.11.1, 3.4.11.2, 3.4.13.18, 3.4.13.19
- RXN0-6978.c (rxn12642): L-alanine + L-histidine <=> L-alanyl-L-histidine + H2O [cytoplasm]. Genes: peg.2215 or peg.2537 or peg.2863 or peg.734. EC 3.4.13.18
- RXN0-6983.c (rxn12646): glycyl-L-glutamine + H2O <=> glycine + L-glutamine [cytoplasm]. Genes: peg.2215 or peg.2537 or peg.2863 or peg.734. EC 3.4.13.18
- Gly-Cys aminopeptidase (rxn12844): glycine + L-cysteine <=> Gly-Cys + H2O [cytoplasm]. Genes: peg.2215 or peg.2537 or peg.2863 or peg.734. EC 3.4.11.2
- Gly-Try aminopeptidase (rxn12847): L-tyrosine + glycine <=> Gly-Tyr + H2O [cytoplasm]. Genes: peg.2215 or peg.2537 or peg.2863 or peg.734. EC 3.4.11.2
- Gly-Phe aminopeptidase (rxn12846): glycine + L-phenylalanine <=> Gly-Phe + H2O [cytoplasm]. Genes: peg.2215 or peg.2537 or peg.2863 or peg.734. EC 3.4.11.2
- RXN0-6975.c (rxn12633): L-alanine + L-aspartate <=> L-alanyl-L-aspartate + H2O [cytoplasm]. Genes: peg.2215 or peg.2537 or peg.2863 or peg.734. EC 3.4.13.18
- RXN0-6979.c (rxn12643): L-alanine + L-leucine <=> L-alanyl-L-leucine + H2O [cytoplasm]. Genes: peg.2215 or peg.2537 or peg.2863 or peg.734. EC 3.4.13.18
- RXN0-6987.c (rxn12637): L-aspartate + glycine <=> glycyl-L-aspartate + H2O [cytoplasm]. Genes: peg.2215 or peg.2537 or peg.2863 or peg.734. EC 3.4.13.18
- Gly-Leu aminopeptidase (rxn12845): L-leucine + glycine <=> glycyl-L-leucine + H2O [cytoplasm]. Genes: peg.2215 or peg.2537 or peg.2863 or peg.734. EC 3.4.11.2
- L-cysteinylglycine dipeptidase (rxn00650): L-cysteinylglycine + H2O <=> glycine + L-cysteine [cytoplasm]. Genes: peg.2215 or peg.2537 or peg.2863 or peg.734. EC 3.4.11.1, 3.4.11.2, 3.4.11.23, 3.4.13.18
